Phytohormone action > signalling peptides > NCRP (non-cysteine-rich-peptide) category > CIF-peptide activity > CIF-precursor polypeptide
Solanum lycopersicum, MapMan bin assignment (MapMan store resource 539)

Identifier: 11.10.1.4.2
Parent bin: Phytohormone action > signalling peptides > NCRP (non-cysteine-rich-peptide) category > CIF-peptide activity

Genes assigned to this bin (2):
- LOC101246971 (protein CASPARIAN STRIP INTEGRITY FACTOR 1)
- Solyc04g081040
